# Peptidoglycan biosynthesis - Desulfatibacillum aliphaticivorans
KEGG pathway dal00550
Organism: Desulfatibacillum aliphaticivorans (Prokaryotes > Bacteria > Thermodesulfobacteriota > Desulfatibacillum)
Genes are placed on KEGG's reference pathway by orthology. The organism may not use every step.
Class: Metabolism > Glycan biosynthesis and metabolism

[Reactions]
- UDP-N-acetyl-alpha-D-glucosamine => UDP-N-acetyl-3-(1-carboxyvinyl)-D-glucosamine. Phosphoenolpyruvate + UDP-N-acetyl-alpha-D-glucosamine <=> UDP-N-acetyl-3-(1-carboxyvinyl)-D-glucosamine + Orthophosphate (R00660, EC 2.5.1.7). Catalysed by UDP-N-acetylglucosamine 1-carboxyvinyltransferase: Dalk_2781.
- UDP-N-acetyl-3-(1-carboxyvinyl)-D-glucosamine => UDP-N-acetylmuramate. UDP-N-acetylmuramate + NAD+ <=> UDP-N-acetyl-3-(1-carboxyvinyl)-D-glucosamine + NADH + H+ (R03191, EC 1.3.1.98). Catalysed by UDP-N-acetylmuramate dehydrogenase: Dalk_3129.
- UDP-N-acetylmuramate => UDP-N-acetylmuramoyl-L-alanine. ATP + UDP-N-acetylmuramate + L-Alanine <=> ADP + Orthophosphate + UDP-N-acetylmuramoyl-L-alanine (R03193, EC 6.3.2.8). Catalysed by UDP-N-acetylmuramate--alanine ligase: Dalk_3130.
- UDP-N-acetylmuramoyl-L-alanine => UDP-N-acetylmuramoyl-L-alanyl-D-glutamate. ATP + UDP-N-acetylmuramoyl-L-alanine + D-Glutamate <=> ADP + Orthophosphate + UDP-N-acetylmuramoyl-L-alanyl-D-glutamate (R02783, EC 6.3.2.9). Catalysed by UDP-N-acetylmuramoylalanine--D-glutamate ligase: Dalk_3133.
- UDP-N-acetylmuramoyl-L-alanyl-gamma-D-glutamyl-L-lysine + D-Alanyl-D-alanine => UDPMurNAc(oyl-L-Ala-D-gamma-Glu-L-Lys-D-Ala-D-Ala). ATP + UDP-N-acetylmuramoyl-L-alanyl-gamma-D-glutamyl-L-lysine + D-Alanyl-D-alanine <=> ADP + Orthophosphate + UDPMurNAc(oyl-L-Ala-D-gamma-Glu-L-Lys-D-Ala-D-Ala) (R04573, EC 6.3.2.10). Catalysed by UDP-N-acetylmuramoyl-tripeptide--D-alanyl-D-alanine ligase: Dalk_3135.
- UDPMurNAc(oyl-L-Ala-D-gamma-Glu-L-Lys-D-Ala-D-Ala) + di-trans,poly-cis-Undecaprenyl phosphate => MurAc(oyl-L-Ala-D-gamma-Glu-L-Lys-D-Ala-D-Ala)-diphospho-undecaprenol. UDPMurNAc(oyl-L-Ala-D-gamma-Glu-L-Lys-D-Ala-D-Ala) + di-trans,poly-cis-Undecaprenyl phosphate <=> UMP + MurAc(oyl-L-Ala-D-gamma-Glu-L-Lys-D-Ala-D-Ala)-diphospho-undecaprenol (R05629, EC 2.7.8.13). Catalysed by phospho-N-acetylmuramoyl-pentapeptide-transferase: Dalk_3134.
- MurAc(oyl-L-Ala-D-gamma-Glu-L-Lys-D-Ala-D-Ala)-diphospho-undecaprenol => Undecaprenyl-diphospho-N-acetylmuramoyl-(N-acetylglucosamine)-L-alanyl-gamma-D-glutamyl-L-lysyl-D-alanyl-D-alanine. MurAc(oyl-L-Ala-D-gamma-Glu-L-Lys-D-Ala-D-Ala)-diphospho-undecaprenol + UDP-N-acetyl-alpha-D-glucosamine <=> Undecaprenyl-diphospho-N-acetylmuramoyl-(N-acetylglucosamine)-L-alanyl-gamma-D-glutamyl-L-lysyl-D-alanyl-D-alanine + UDP (R05662, EC 2.4.1.227). Catalysed by UDP-N-acetylglucosamine--N-acetylmuramyl-(pentapeptide) pyrophosphoryl-undecaprenol N-acetylglucosamine transferase: Dalk_3131.
- UDP-N-acetylmuramoyl-L-alanyl-D-glutamate => UDP-N-acetylmuramoyl-L-alanyl-gamma-D-glutamyl-meso-2,6-diaminopimelate. ATP + UDP-N-acetylmuramoyl-L-alanyl-D-glutamate + meso-2,6-Diaminoheptanedioate <=> ADP + Orthophosphate + UDP-N-acetylmuramoyl-L-alanyl-gamma-D-glutamyl-meso-2,6-diaminopimelate (R02788, EC 6.3.2.13). Catalysed by UDP-N-acetylmuramoyl-L-alanyl-D-glutamate--2,6-diaminopimelate ligase: Dalk_3136.
- UDP-N-acetylmuramoyl-L-alanyl-gamma-D-glutamyl-meso-2,6-diaminopimelate + D-Alanyl-D-alanine => UDP-N-acetylmuramoyl-L-alanyl-D-glutamyl-6-carboxy-L-lysyl-D-alanyl-D-alanine. ATP + UDP-N-acetylmuramoyl-L-alanyl-gamma-D-glutamyl-meso-2,6-diaminopimelate + D-Alanyl-D-alanine <=> ADP + Orthophosphate + UDP-N-acetylmuramoyl-L-alanyl-D-glutamyl-6-carboxy-L-lysyl-D-alanyl-D-alanine (R04617, EC 6.3.2.10). Catalysed by UDP-N-acetylmuramoyl-tripeptide--D-alanyl-D-alanine ligase: Dalk_3135.
- UDP-N-acetylmuramoyl-L-alanyl-D-glutamyl-6-carboxy-L-lysyl-D-alanyl-D-alanine + di-trans,poly-cis-Undecaprenyl phosphate => Undecaprenyl-diphospho-N-acetylmuramoyl-L-alanyl-D-glutamyl-meso-2,6-diaminopimeloyl-D-alanyl-D-alanine. UDP-N-acetylmuramoyl-L-alanyl-D-glutamyl-6-carboxy-L-lysyl-D-alanyl-D-alanine + di-trans,poly-cis-Undecaprenyl phosphate <=> UMP + Undecaprenyl-diphospho-N-acetylmuramoyl-L-alanyl-D-glutamyl-meso-2,6-diaminopimeloyl-D-alanyl-D-alanine (R05630, EC 2.7.8.13). Catalysed by phospho-N-acetylmuramoyl-pentapeptide-transferase: Dalk_3134.
- Undecaprenyl-diphospho-N-acetylmuramoyl-L-alanyl-D-glutamyl-meso-2,6-diaminopimeloyl-D-alanyl-D-alanine => Undecaprenyl-diphospho-N-acetylmuramoyl-(N-acetylglucosamine)-L-alanyl-D-glutamyl-meso-2,6-diaminopimeloyl-D-alanyl-D-alanine. Undecaprenyl-diphospho-N-acetylmuramoyl-L-alanyl-D-glutamyl-meso-2,6-diaminopimeloyl-D-alanyl-D-alanine + UDP-N-acetyl-alpha-D-glucosamine <=> Undecaprenyl-diphospho-N-acetylmuramoyl-(N-acetylglucosamine)-L-alanyl-D-glutamyl-meso-2,6-diaminopimeloyl-D-alanyl-D-alanine + UDP (R05032, EC 2.4.1.227). Catalysed by UDP-N-acetylglucosamine--N-acetylmuramyl-(pentapeptide) pyrophosphoryl-undecaprenol N-acetylglucosamine transferase: Dalk_3131.
- UDP-N-acetyl-3-(1-carboxyvinyl)-D-glucosamine => UDP-N-acetylmuramate. UDP-N-acetylmuramate + NADP+ <=> UDP-N-acetyl-3-(1-carboxyvinyl)-D-glucosamine + NADPH + H+ (R03192, EC 1.3.1.98). Catalysed by UDP-N-acetylmuramate dehydrogenase: Dalk_3129.
- D-Alanine <=> D-Alanyl-D-alanine. ATP + 2 D-Alanine <=> ADP + Orthophosphate + D-Alanyl-D-alanine (R01150, EC 6.3.2.4). Catalysed by D-alanine-D-alanine ligase: Dalk_3244.
- trans,trans-Farnesyl diphosphate => di-trans,poly-cis-Undecaprenyl diphosphate. trans,trans-Farnesyl diphosphate + 8 Isopentenyl diphosphate <=> di-trans,poly-cis-Undecaprenyl diphosphate + 8 Diphosphate (R06447, EC 2.5.1.31). Catalysed by undecaprenyl diphosphate synthase: Dalk_3161.
- di-trans,poly-cis-Undecaprenyl diphosphate => di-trans,poly-cis-Undecaprenyl phosphate. di-trans,poly-cis-Undecaprenyl diphosphate + H2O <=> di-trans,poly-cis-Undecaprenyl phosphate + Orthophosphate (R05627, EC 3.6.1.27). Catalysed by undecaprenyl-diphosphatase: Dalk_2390.

[Other genes on the map]
- Dalk_0613: penicillin-binding protein, 1A family [K05366; EC 2.4.99.28, 3.4.16.4]
- Dalk_4811: penicillin-binding protein, 1A family [K05366; EC 2.4.99.28, 3.4.16.4]
- Dalk_0305: penicillin-binding protein 1C [K05367; EC 2.4.99.28]
- Dalk_3132: cell division protein FtsW [K03588; EC 2.4.99.28]
- Dalk_3633: rod shape-determining protein RodA [K05837; EC 2.4.99.28]
- Dalk_3634: penicillin-binding protein 2 [K05515; EC 3.4.16.4]
- Dalk_3137: Peptidoglycan glycosyltransferase [K03587; EC 3.4.16.4]
- Dalk_0027: penicillin-binding protein transpeptidase [K05364]
- Dalk_0901: peptidase S13 D-Ala-D-Ala carboxypeptidase C [K07259; EC 3.4.16.4, 3.4.21.-]
